Path2Models BMID000000141336: Fatty acid elongation
Organism: Ricinus communis
29 reactions and 37 genes.
The model assigns no subsystems; reactions are grouped by the KEGG pathway of their KEGG reaction, so a group may be only a fragment of its pathway. Arrows are two-way because the pipeline did not curate directions.

1. hexadecanoyl-CoA:NADP+ trans-2-oxidoreductase (MNXR14765_i), EC 1.3.1.38, 1.3.1.8
   H(+) + (E)-hexadec-2-enoyl-CoA + NADPH <-> NADP(+) + palmitoyl-CoA  (intracellular)
   Genes: LOC8264023 or LOC8286340 or LOC8283794 or LOC8278765 or LOC8278766 or LOC8282566

2. trans-Tetradec-2-enoyl-CoA reductase (MNXR15513_i), EC 1.3.1.38, 1.3.1.8
   H(+) + NADPH + trans-tetradec-2-enoyl-CoA <-> myristoyl-CoA(4-) + NADP(+)  (intracellular)
   Genes: LOC8264023 or LOC8286340 or LOC8283794 or LOC8278765 or LOC8278766 or LOC8282566

3. trans-Dodec-2-enoyl-CoA reductase (MNXR15466_i), EC 1.3.1.38, 1.3.1.8
   H(+) + NADPH + trans-dodec-2-enoyl-CoA(4-) <-> lauroyl-CoA(4-) + NADP(+)  (intracellular)
   Genes: LOC8264023 or LOC8286340 or LOC8283794 or LOC8278765 or LOC8278766 or LOC8282566

4. Lauroyl-CoA:acetyl-CoA C-acyltransferase (MNXR347_i), EC 2.3.1.155, 2.3.1.16, 2.3.1.9
   CoA + 3-oxotetradecanoyl-CoA <-> acetyl-CoA(4-) + lauroyl-CoA(4-)  (intracellular)
   Genes: LOC8265629 or LOC8275360

5. butanoyl-CoA:acetyl-CoA C-butanoyltransferase (MNXR343_i), EC 2.3.1.155, 2.3.1.16, 2.3.1.9
   CoA + 3-oxohexanoyl-CoA <-> acetyl-CoA(4-) + butanoyl-CoA  (intracellular)
   Genes: LOC8289695 or LOC8280756 or RCOM_1926900 or LOC8265629 or LOC8275360

6. Hexanoyl-CoA:acetyl-CoA C-acyltransferase (MNXR344_i), EC 2.3.1.155, 2.3.1.16, 2.3.1.9
   CoA + 3-oxooctanoyl-CoA <-> acetyl-CoA(4-) + hexanoyl-CoA  (intracellular)
   Genes: LOC8265629 or LOC8275360

7. Octanoyl-CoA:acetyl-CoA C-acyltransferase (MNXR345_i), EC 2.3.1.155, 2.3.1.16, 2.3.1.9
   CoA + 3-oxodecanoyl-CoA <-> acetyl-CoA(4-) + octanoyl-CoA(4-)  (intracellular)
   Genes: LOC8265629 or LOC8275360

8. Decanoyl-CoA:acetyl-CoA C-acyltransferase (MNXR346_i), EC 2.3.1.155, 2.3.1.16, 2.3.1.9
   CoA + 3-oxolauroyl-CoA <-> acetyl-CoA(4-) + decanoyl-CoA  (intracellular)
   Genes: LOC8265629 or LOC8275360

9. myristoyl-CoA:acetylCoA C-myristoyltransferase (MNXR348_i), EC 2.3.1.155, 2.3.1.16, 2.3.1.9
   CoA + 3-oxopalmitoyl-CoA(4-) <-> acetyl-CoA(4-) + myristoyl-CoA(4-)  (intracellular)
   Genes: LOC8265629 or LOC8275360

10. trans-Dec-2-enoyl-CoA reductase (MNXR15771_i), EC 1.3.1.38, 1.3.1.8
   H(+) + trans-dec-2-enoyl-CoA + NADPH <-> decanoyl-CoA + NADP(+)  (intracellular)
   Genes: LOC8264023 or LOC8286340 or LOC8283794 or LOC8278765 or LOC8278766 or LOC8282566

11. trans-Oct-2-enoyl-CoA reductase (MNXR11079_i), EC 1.3.1.38, 1.3.1.8
   H(+) + NADPH + trans-oct-2-enoyl-CoA <-> octanoyl-CoA(4-) + NADP(+)  (intracellular)
   Genes: LOC8264023 or LOC8286340 or LOC8283794 or LOC8278765 or LOC8278766 or LOC8282566

12. trans-Hex-2-enoyl-CoA reductase (MNXR11078_i), EC 1.3.1.38, 1.3.1.8
   H(+) + NADPH + trans-hex-2-enoyl-CoA <-> NADP(+) + hexanoyl-CoA  (intracellular)
   Genes: LOC8264023 or LOC8286340 or LOC8283794 or LOC8278765 or LOC8278766 or LOC8282566

13. (3R)-3-Hydroxyacyl-CoA:NADP+ oxidoreductase (MNXR48463_i), EC 1.1.1.330, 1.1.1.36
   H(+) + NADPH + 3-oxo-fatty acyl-CoA <-> NADP(+) + (R)-3-hydroxyacyl-CoA  (intracellular)
   Genes: LOC8285445

14. acyl-CoA:NADP+ 2-oxidoreductase (MNXR47439_i), EC 1.3.1.37, 1.3.1.38, 1.3.1.8, 1.3.1.93
   H(+) + trans-2,3-didehydroacyl-CoA + NADPH <-> acyl-CoA + NADP(+)  (intracellular)
   Genes: LOC8267764 or LOC8264023

15. acyl-CoA:malonyl-CoA C-acyltransferase (decarboxylating) (MNXR61141_i), EC 2.3.1.199
   CoA + CO(2) + 3-oxo-fatty acyl-CoA <-> malonyl-CoA(5-) + acyl-CoA  (intracellular)
   Genes: LOC8285787 or LOC8266305 or LOC8278744 or LOC8258614 or LOC8287224 or RCOM_0826260 or LOC8280191 or LOC8280192 or LOC8285180 or LOC8288936 or LOC8271426

16. Palmitoyl-CoA hydrolase (MNXR1988_i), EC 3.1.2.2, 3.1.2.22
   H2O + palmitoyl-CoA <-> H(+) + palmitate + CoA  (intracellular)
   Genes: LOC8286616 or LOC8265795 or LOC8289703 or LOC8259099 or LOC8275530 or LOC8274120 or LOC8267304 or LOC8285566 or LOC8270561 or LOC8287768

17. (3S)-3-Hydroxyacyl-CoA hydro-lyase (MNXR48515_i), EC 4.2.1.134, 4.2.1.17, 4.2.1.74
   H2O + trans-2,3-didehydroacyl-CoA <-> (S)-3-hydroxyacyl-CoA  (intracellular)
   Genes: LOC8286117 or LOC8277640

18. (S)-hydroxyhexanoyl-CoA:NAD+ oxidoreductase (MNXR2901_i), EC 1.1.1.211, 1.1.1.35
   H(+) + NADH(2-) + 3-oxohexanoyl-CoA <-> (S)-3-hydroxyhexanoyl-CoA + NAD(+)  (intracellular)
   Genes: LOC8268345

19. (S)-Hydroxyhexanoyl-CoA hydro-lyase (MNXR1866_i), EC 4.2.1.-, 4.2.1.17, 4.2.1.74
   H2O + trans-hex-2-enoyl-CoA <-> (S)-3-hydroxyhexanoyl-CoA  (intracellular)
   Genes: LOC8268345

20. (S)-hydroxyoctanoyl-CoA:NAD+ oxidoreductase (MNXR2902_i), EC 1.1.1.211, 1.1.1.35
   H(+) + NADH(2-) + 3-oxooctanoyl-CoA <-> (S)-3-hydroxyoctanoyl-CoA + NAD(+)  (intracellular)
   Genes: LOC8268345

21. (S)-Hydroxyoctanoyl-CoA hydro-lyase (MNXR1867_i), EC 4.2.1.17, 4.2.1.74
   H2O + trans-oct-2-enoyl-CoA <-> (S)-3-hydroxyoctanoyl-CoA  (intracellular)
   Genes: LOC8268345

22. (S)-hydroxydecanoyl-CoA:NAD+ oxidoreductase (MNXR2903_i), EC 1.1.1.211, 1.1.1.35
   H(+) + NADH(2-) + 3-oxodecanoyl-CoA <-> (S)-3-hydroxydecanoyl-CoA + NAD(+)  (intracellular)
   Genes: LOC8268345

23. (S)-Hydroxydecanoyl-CoA hydro-lyase (MNXR1868_i), EC 4.2.1.17, 4.2.1.74
   H2O + trans-dec-2-enoyl-CoA <-> (S)-3-hydroxydecanoyl-CoA  (intracellular)
   Genes: LOC8268345

24. (S)-3-hydroxydodecanoyl-CoA:NAD+ oxidoreductase (MNXR2904_i), EC 1.1.1.211, 1.1.1.35
   H(+) + NADH(2-) + 3-oxolauroyl-CoA <-> (S)-3-hydroxylauroyl-CoA + NAD(+)  (intracellular)
   Genes: LOC8268345

25. (S)-3-Hydroxydodecanoyl-CoA hydro-lyase (MNXR1869_i), EC 4.2.1.17, 4.2.1.74
   H2O + trans-dodec-2-enoyl-CoA(4-) <-> (S)-3-hydroxylauroyl-CoA  (intracellular)
   Genes: LOC8268345

26. (S)-3-Hydroxytetradecanoyl-CoA:NAD+ oxidoreductase (MNXR2905_i), EC 1.1.1.211, 1.1.1.35
   H(+) + NADH(2-) + 3-oxotetradecanoyl-CoA <-> (S)-3-hydroxytetradecanoyl-CoA + NAD(+)  (intracellular)
   Genes: LOC8268345

27. (S)-3-Hydroxytetradecanoyl-CoA hydro-lyase (MNXR1870_i), EC 4.2.1.17, 4.2.1.74
   H2O + trans-tetradec-2-enoyl-CoA <-> (S)-3-hydroxytetradecanoyl-CoA  (intracellular)
   Genes: LOC8268345

28. (S)-3-Hydroxyhexadecanoyl-CoA:NAD+ oxidoreductase (MNXR2906_i), EC 1.1.1.211, 1.1.1.35
   H(+) + NADH(2-) + 3-oxopalmitoyl-CoA(4-) <-> NAD(+) + (S)-3-hydroxypalmitoyl-CoA  (intracellular)
   Genes: LOC8268345

29. (S)-3-Hydroxyhexadecanoyl-CoA hydro-lyase (MNXR1871_i), EC 4.2.1.17, 4.2.1.74
   H2O + (E)-hexadec-2-enoyl-CoA <-> (S)-3-hydroxypalmitoyl-CoA  (intracellular)
   Genes: LOC8268345

Genes: LOC8286616, LOC8265795, LOC8289703, LOC8259099, LOC8275530, LOC8274120, LOC8267304, LOC8285566, LOC8270561, LOC8287768, LOC8264023, LOC8286340, LOC8283794, LOC8278765, LOC8278766, LOC8282566, LOC8285445, LOC8267764, LOC8286117, LOC8277640, LOC8285787, LOC8266305, LOC8278744, LOC8258614, LOC8287224, RCOM_0826260, LOC8280191, LOC8280192, LOC8285180, LOC8288936, LOC8271426, LOC8289695, LOC8280756, RCOM_1926900, LOC8265629, LOC8275360, LOC8268345